Isoleucine, leucine, valine biosynthesis in Marinimicrobium C6131

Genome GCF_026153455.1 (Gammaproteobacteria); 11 of 11 orthologous groups present.

- IlvA, Threonine deaminase (COG1171; EC 4.3.1.19): OOT55_RS14965 (WP_265366649.1, 529 aa)
- IlvB, Acetolactate synthase large subunit (COG0028; EC 2.2.1.6): OOT55_RS01220 (WP_265367351.1, 578 aa)
- IlvH, Acetolactate synthase small subunit (COG0440; EC 2.2.1.6): OOT55_RS01225 (WP_024462558.1, 163 aa)
- IlvC, Ketol-acid reductoisomerase (COG0059; EC 1.1.1.86): OOT55_RS01260 (WP_265367358.1, 338 aa)
- IlvD, Dihydroxyacid dehydratase (COG0129; EC 4.2.1.9): OOT55_RS00040 (WP_265367160.1, 580 aa), OOT55_RS02955 (WP_265367672.1, 604 aa), OOT55_RS08390 (WP_265368641.1, 557 aa), OOT55_RS09255 (WP_265365600.1, 580 aa), OOT55_RS11520 (WP_265366016.1, 614 aa), OOT55_RS14155 (WP_265366496.1, 579 aa)
- LeuA, Isopropylmalate synthase (COG0119; EC 2.3.3.13): OOT55_RS04580 (WP_265367962.1, 534 aa), OOT55_RS11050 (WP_265365928.1, 306 aa), OOT55_RS14020 (WP_265366469.1, 557 aa)
- LeuC, 3-isopropylmalate dehydratase large subunit (COG0065; EC 4.2.1.33): OOT55_RS06170 (WP_265368253.1, 478 aa)
- LeuD, 3-isopropylmalate dehydratase small subunit (COG0066; EC 4.2.1.33): OOT55_RS06165 (WP_265368252.1, 215 aa)
- IlvE, Branched-chain amino acid aminotransferase (COG0115; EC 2.6.1.42): OOT55_RS05445 (WP_265368121.1, 288 aa), OOT55_RS11485 (WP_265366009.1, 309 aa)
- AspB, Alanine aminotransferase (COG0436; EC 2.6.1.2): OOT55_RS05660 (WP_265368157.1, 401 aa), OOT55_RS07340 (WP_265368457.1, 404 aa), OOT55_RS07605 (WP_265368500.1, 404 aa)
- TyrB, Aromatic amino acid transferase (COG1448; EC 2.6.1.57): OOT55_RS09355 (WP_265365619.1, 398 aa)
